Carbohydrate-active enzymes of one genome, by CAZy family (locus or protein name [GenBank protein]).
Glycoside Hydrolases (GH) in 40 proteins; GlycosylTransferases (GT) in 12 proteins; Polysaccharide Lyases (PL) in 1 proteins; Carbohydrate Esterases (CE) in 5 proteins; Carbohydrate-Binding Modules (CBM) in 8 proteins

GH1 (4): JTN18_14275 (AscB) [QRZ89005.1]; JTN18_06090 [QRZ90422.1]; JTN18_09270 [QRZ88104.1]; JTN18_15475 [QRZ89233.1]
GH2 (1): JTN18_09755 [QRZ88197.1]
GH3 (3): JTN18_12345 [QRZ88664.1]; JTN18_07695 (NagZ) [QRZ90724.1]; JTN18_14235 (BglX) [QRZ88997.1]
GH4 (3): JTN18_12495 [QRZ88694.1]; JTN18_00500 [QRZ89402.1]; JTN18_01170 [QRZ89529.1]
GH13 (3): JTN18_01180 (TreC) [QRZ89531.1]; JTN18_13605 (AmyA) [QRZ88898.1]; JTN18_10090 [QRZ88261.1]
GH18 (1): JTN18_12660 [QRZ88726.1]
GH18+CBM5 (2): JTN18_04995 [QRZ90234.1]; JTN18_02190 [QRZ89709.1]
GH19+CBM73 (1): JTN18_03125 [QRZ89885.1]
GH23 (4): JTN18_02065 (SltY) [QRZ89685.1]; JTN18_15755 (MltF) [QRZ90941.1]; JTN18_00270 [QRZ90775.1]; JTN18_12995 (EmtA) [QRZ88784.1]
GH23+CBM50+CBM50 (1): JTN18_03260 (MltD) [QRZ89905.1]
GH28 (1): JTN18_15490 [QRZ89236.1]
GH31 (1): JTN18_06115 [QRZ90427.1]
GH32 (1): JTN18_06880 [QRZ90575.1]
GH33 (1): JTN18_09865 [QRZ88217.1]
GH37 (1): JTN18_12985 [QRZ88782.1]
GH43 (1): JTN18_02770 [QRZ89819.1]
GH43+CBM91 (1): JTN18_11855 [QRZ88589.1]
GH73 (1): JTN18_07025 (FlgJ) [QRZ90602.1]
GH105 (2): JTN18_15500 [QRZ89237.1]; JTN18_13455 [QRZ88872.1]
GH108 (1): JTN18_02180 [QRZ89707.1]
GH186 (2): JTN18_07490 (MdoG) [QRZ90686.1]; JTN18_11375 [QRZ88501.1]
GHnc (2): JTN18_11980 [QRZ88614.1]; JTN18_07650 (YceG) [QRZ90716.1]
GT2 (3): JTN18_03425 [QRZ89936.1]; JTN18_00545 (PgaC) [QRZ89411.1]; JTN18_07495 (MdoH) [QRZ90687.1]
GT4 (2): JTN18_03420 [QRZ89935.1]; JTN18_03415 [QRZ89934.1]
GT19 (1): JTN18_03105 (LpxB) [QRZ89881.1]
GT20 (1): JTN18_13470 (OtsA) [QRZ88875.1]
GT28 (1): JTN18_02670 (MurG) [QRZ89799.1]
GT51 (2): JTN18_02945 (MrcB) [QRZ89850.1]; JTN18_15620 (PbpC) [QRZ89260.1]
GT119 (2): JTN18_02665 (FtsW) [QRZ89798.1]; JTN18_05195 (MrdB) [QRZ90269.1]
PL22 (1): JTN18_08225 [QRZ87917.1]
CE4 (1): JTN18_10320 (PuuE) [QRZ88303.1]
CE4+GH153 (1): JTN18_00550 (PgaB) [QRZ89412.1]
CE8 (1): JTN18_05820 [QRZ90369.1]
CE9 (1): JTN18_05355 (NagA) [QRZ90292.1]
CE11 (1): JTN18_02700 (LpxC) [QRZ89805.1]
CBM34+GH13 (1): JTN18_03870 (MalZ) [QRZ90020.1]
CBM50 (1): JTN18_13365 (MepM) [QRZ88854.1]
CBMnc (1): JTN18_08560 [QRZ87974.1]

Name of this entry: Klebsiella aerogenes Colony365.